Oxidative phosphorylation in Rhodococcoides kyotonense

Class: Energy metabolism. Proteins placed by automatic annotation (unreviewed entries).

Member: cytochrome-c oxidase (EC 7.1.1.9). Genes: A3K89_07590 (A0A177YBP3), A3K89_17515 (A0A177YL78)
  4 Fe(II)-[cytochrome c] + O2 + 8 H(+)(in) = 4 Fe(III)-[cytochrome c] + 2 H2O + 4 H(+)(out) [RHEA:11436]
